159836.3 (emmamglass/ProbioticsAndWomensHealth): Drug metabolism - cytochrome P450
Organism: Megasphaera hominis
3 reactions and 4 genes.
The model file names no subsystems; reactions are grouped by the subsystem or pathway that their identifiers have in BiGG, VMH, KEGG or MetaCyc, so a group may be only a fragment of its pathway.
The model names genes by KEGG entries, such as dho:Dia5BBH33_05430. These are probably homologs, not this organism's own genes.

1. 2-phenyl-1,3-propanediol monocarbamate:NAD+ oxidoreductase, EC 1.1.1.1
   2-Phenyl-1,3-propanediol monocarbamate + NAD <=> 3-Carbamoyl-2-phenylpropionaldehyde + NADH + H+  (cytosol)
   Genes: dho:Dia5BBH33_05430 or med:MELS_0410 or dho:Dia5BBH33_05480 or tma:TM0920

2. 4-hydroxy-5-phenyltetrahydro-1,3-oxazin-2-one:NAD+ oxidoreductase, EC 1.1.1.1
   4-Hydroxy-5-phenyltetrahydro-1,3-oxazin-2-one + NAD => 5-Phenyl-1,3-oxazinane-2,4-dione + NADH + H+  (cytosol)
   Genes: dho:Dia5BBH33_05430 or med:MELS_0410 or dho:Dia5BBH33_05480 or tma:TM0920

3. alcophosphamide:NAD+ oxidoreductase, EC 1.1.1.1
   Aldophosphamide + NADH + H+ <=> Alcophosphamide + NAD  (cytosol)
   Genes: dho:Dia5BBH33_05430 or med:MELS_0410 or dho:Dia5BBH33_05480 or tma:TM0920

Genes: dho:Dia5BBH33_05430, med:MELS_0410, dho:Dia5BBH33_05480, tma:TM0920